# Nutrient uptake > metal homeostasis > iron > chelation-based strategy uptake > phytosiderophore biosynthesis

Organism: Oryza sativa Kitaake
Source: MapMan bin assignment (PLAZA 5.0)

Nutrient uptake > metal homeostasis > iron > chelation-based strategy uptake > phytosiderophore biosynthesis > nicotianamine synthase (3):
OsKitaake03g151500, OsKitaake07g281500, OsKitaake03g151600

Nutrient uptake > metal homeostasis > iron > chelation-based strategy uptake > phytosiderophore biosynthesis > nicotianamine amino transferase (1):
OsKitaake02g137800

Nutrient uptake > metal homeostasis > iron > chelation-based strategy uptake > phytosiderophore biosynthesis > deoxymugineic acid synthase (1):
OsKitaake03g103200

Nutrient uptake > metal homeostasis > iron > chelation-based strategy uptake > phytosiderophore biosynthesis > mugineic acid 3-dioxygenase (1):
- OsKitaake07g046900

Identifier: 25.4.2.2.1
Parent bin: Nutrient uptake > metal homeostasis > iron > chelation-based strategy uptake
Child terms with annotated genes: Nutrient uptake > metal homeostasis > iron > chelation-based strategy uptake > phytosiderophore biosynthesis > nicotianamine synthase (3); Nutrient uptake > metal homeostasis > iron > chelation-based strategy uptake > phytosiderophore biosynthesis > nicotianamine amino transferase (1); Nutrient uptake > metal homeostasis > iron > chelation-based strategy uptake > phytosiderophore biosynthesis > deoxymugineic acid synthase (1); Nutrient uptake > metal homeostasis > iron > chelation-based strategy uptake > phytosiderophore biosynthesis > mugineic acid 3-dioxygenase (1)
